MapMan bin: Protein modification > glycosylation > N-linked glycosylation > dolichol-phosphate biosynthesis > dehydro-dolichyl diphosphate synthase (DPS)
Species: Calamus simplicifolius
Database: MapMan bin assignment (PLAZA 5.0)
Identifier: 18.1.1.1.2
Parent bin: Protein modification > glycosylation > N-linked glycosylation > dolichol-phosphate biosynthesis

Genes assigned to this bin (1):
- CALSI_Maker00038495
